Photosynthesis > photophosphorylation > cytochrome b6/f complex > assembly > assembly factor (HCF164)
Coffea canephora, MapMan bin assignment (PLAZA 5.0)

Identifier: 1.1.2.9.5
Parent bin: Photosynthesis > photophosphorylation > cytochrome b6/f complex > assembly

Genes assigned to this bin (1):
- Cc07_g19620
